TCA cycle in Bacillus drentensis FJAT 10044
Subsystem of EMBL GEMs Bacillus drentensis FJAT 10044, a genome-scale metabolic model of Bacillus drentensis FJAT 10044. It holds 3 reactions and 7 genes.
The model file names no subsystems; reactions are grouped by the subsystem or pathway that their identifiers have in BiGG, VMH, KEGG or MetaCyc, so a group may be only a fragment of its pathway.

- 2-Oxoglutarate + Coenzyme A + H+ + Oxidized ferredoxin → CO2 + Succinyl-CoA + Reduced ferredoxin in the cytosol. 2-oxoglutarate synthase (rev) (EC 1.2.7.3), encoded by A6753_RS10420 and A6753_RS10425.
- ATP + Bicarbonate + Pyruvate → ADP + H+ + Oxaloacetate + Phosphate in the cytosol. Pyruvate carboxylase (EC 6.4.1.1), encoded by pyc or A6753_RS11275 or (accC and A6753_RS11275).
- Nicotinamide adenine dinucleotide + Dihydrolipoamide → H+ + Nicotinamide adenine dinucleotide - reduced + Lipoamide in the cytosol. Pyruvate dehydrogenase (dihydrolipoamide dehydrogenase) reversible (EC 1.8.1.4), encoded by lpdA or A6753_RS22210.